Organism: Homo sapiens
Evidence: text mining, prediction, high-throughput screens or automatic expansion of pathway diagrams; not curated as such by hand

Text-mined or predicted regulation:
- Transcription factors without a cited paper, each regulates transcription of [this gene product]: BCL11A, BHLHE22, KLF1, MAZ, MBD2, MYNN, NEUROD1, ZEB1, ZHX1, ZNF207, ZNF639 [ReMap, DoRothEA confidence D]; CEBPA, CTCF, ESR1, ETS1, HNF4A [PAZAR, DoRothEA confidence D]; EGR1 [HOCOMOCO, JASPAR, PAZAR, ReMap, DoRothEA confidence B]; STAT2 [ARACNe-GTEx, ReMap, DoRothEA confidence C]; TFAP2C [HOCOMOCO, JASPAR, PAZAR, DoRothEA confidence C]; VDR [PAZAR, ReMap, DoRothEA confidence B]

Intercellular roles and location: intracellular

Target: EHBP1L1
Identifier: Q8N3D4
Protein name: EH domain-binding protein 1-like protein 1